KBase model GCF_001310255.1: Nicotinate and nicotinamide metabolism
Organism: Brevundimonas sp. DS20
11 reactions and 11 genes.
The model file names no subsystems; reactions are grouped by the subsystem or pathway that their identifiers have in BiGG, VMH, KEGG or MetaCyc, so a group may be only a fragment of its pathway.

reaction | equation | compartment | EC | gene rule | PMID
Nicotinamide ribonucleotide phosphohydrolase | H2O + Nicotinamide ribonucleotide → Phosphate + N-Ribosylnicotinamide | cytosol | 3.1.3.5 | JL11_RS01795 | -
Nicotinamide amidohydrolase | H2O + Nicotinamide → NH3 + Niacin | cytosol | 3.5.1.19, 3.5.1.4 | JL11_RS14430 | -
Nicotinate D-ribonucleotide:diphosphate phosphoribosyltransferase | PPi + Nicotinate ribonucleotide ⇌ PRPP + Niacin | cytosol | 2.4.2.11 | JL11_RS13885 | -
Nicotinate-nucleotide:pyrophosphate phosphoribosyltransferase (carboxylating) | H+ + PRPP + Quinolinate → CO2 + PPi + Nicotinate ribonucleotide | cytosol | 2.4.2.19 | JL11_RS16100 | -
Nicotinate D-ribonucleotide phosphohydrolase | H2O + Nicotinate ribonucleotide → Phosphate + Nicotinate D-ribonucleoside | cytosol | 3.1.3.5 | JL11_RS01795 | -
ATP:nicotinamide-nucleotide adenylyltransferase | ATP + Nicotinate ribonucleotide ⇌ PPi + Deamido-NAD | cytosol | 2.7.7.1, 2.7.7.18 | JL11_RS01035 | -
deamido-NAD+:ammonia ligase (AMP-forming) | ATP + NH3 + Deamido-NAD → NAD + PPi + AMP + 2 H+ | cytosol | 6.3.1.5, 6.3.5.1 | - | -
NADPH:NAD+ oxidoreductase (B-specific) | NAD + NADPH ⇌ NADH + NADP | cytosol | 1.6.1.1, 1.6.1.2, 1.6.1.3 | (JL11_RS07230 and JL11_RS07240) or JL11_RS07250 | -
ATP:NAD+ 2'-phosphotransferase | ATP + NAD ⇌ NADP + ADP + H+ | cytosol | 2.7.1.23 | JL11_RS09640 | -
L-aspartate:oxygen oxidoreductase | O2 + L-Aspartate → H2O2 + H+ + Iminoaspartate | cytosol | 1.4.3.16 | JL11_RS16105 | -
glycerone phosphate:iminosuccinate alkyltransferase (cyclizing) | Glycerone-phosphate + Iminoaspartate → 2 H2O + Phosphate + Quinolinate | cytosol | 2.5.1.72 | JL11_RS16115 | -

Genes: JL11_RS16115, JL11_RS01795, JL11_RS16100, JL11_RS14430, JL11_RS01035, JL11_RS07230, JL11_RS07240, JL11_RS07250, JL11_RS13885, JL11_RS09640, JL11_RS16105